One subsystem of 16bestgem Undaria pinnatifida, a genome-scale metabolic model of Undaria pinnatifida: 6 reactions and 34 genes.

1. 1-phosphatidyl-1D-myo-inositol-3,4,5-trisphosphate 3-phosphohydrolase
   1-phosphatidyl-1D-myo-inositol 3,4,5-trisphosphate + H2O → a 1-phosphatidyl-1D-myo-inositol 4,5-bisphosphate + phosphate  (cytosol)
   Genes: (UNPIN0008CG0500) or (UNPIN0149CG0080) or (UNPIN0043CG0250) or (UNPIN0008CG0500 and UNPIN0149CG0080)

2. IP3 phosphatase
   a 1-phosphatidyl-1D-myo-inositol 4,5-bisphosphate + H2O → phosphate + a 1-phosphatidyl-1D-myo-inositol 4-phosphate  (cytosol)
   Genes: (UNPIN0121CG0010) or (UNPIN1253CG0090 and UNPIN0179CG0180) or (UNPIN0386CG0040) or (UNPIN0233CG0130) or (UNPIN0179CG0180) or (UNPIN1253CG0090) or (UNPIN0243CG0180) or (UNPIN0281CG0110) or (UNPIN0021CG0320) or (UNPIN0049CG0070) or (UNPIN0143CG0120)

3. phosphatidylinositol-3,4,5-trisphosphate 5-phosphatase
   1-phosphatidyl-1D-myo-inositol 3,4,5-trisphosphate + H2O → a 1-phosphatidyl-1D-myo-inositol 3,4-bisphosphate + phosphate  (cytosol)
   Genes: (UNPIN1253CG0090) or (UNPIN0008CG0500) or (UNPIN0243CG0180) or (UNPIN1253CG0090 and UNPIN0179CG0180) or (UNPIN0008CG0500 and UNPIN0149CG0080)

4. 1-phosphatidyl-1D-myo-inositol-3,4-bisphosphate 4-phosphohydrolase
   a 1-phosphatidyl-1D-myo-inositol 3,4-bisphosphate + H2O → a 1-phosphatidyl-1D-myo-inositol 3-phosphate + phosphate  (cytosol)
   Genes: (UNPIN0817CG0080) or (UNPIN0817CG0090)

5. 1-phosphatidyl-1D-myo-inositol-3-phosphate 3-phosphohydrolase
   a 1-phosphatidyl-1D-myo-inositol 3-phosphate + H2O → a 1-phosphatidyl-1D-myo-inositol + phosphate  (cytosol)
   Genes: (UNPIN0028CG0360) or (UNPIN0028CG0200) or (UNPIN0121CG0010) or (UNPIN2836CG0010) or (UNPIN2060CG0010) or (UNPIN3739CG0010 and UNPIN1067CG0020) or (UNPIN2576CG0020) or (UNPIN0594CG0080) or (UNPIN1123CG0030) or (UNPIN1244CG0030 and UNPIN2894CG0010) or (UNPIN0243CG0180) or (UNPIN0558CG0010) or (UNPIN0596CG0020 and UNPIN0382CG0130 and UNPIN0044CG0130) or (UNPIN0004CG0440) or (UNPIN2842CG0010 and UNPIN2835CG0010 and UNPIN3563CG0020)

6. RXN-10947
   a 1-phosphatidyl-1D-myo-inositol 3,4-bisphosphate + H2O → a 1-phosphatidyl-1D-myo-inositol 4-phosphate + phosphate  (cytosol)
   Genes: (UNPIN0149CG0080) or (UNPIN0008CG0500) or (UNPIN0008CG0500 and UNPIN0149CG0080) or (UNPIN0043CG0250)

Subsystem: 3-phosphoinositide degradation